ent-kaurene biosynthesis I

Organism: Zea mays Ms71
Source: MaizeGDB_E2P2_Ms71 E2P2 pathway table (computationally predicted pathway/genome database)

Reactions in order:
1. geranylgeranyl diphosphate => (-)-ent-copalyl diphosphate (EC 5.5.1.13; 5.5.1.13-RXN)
   enzyme: ent-copalyl diphosphate synthase, encoded by Zm00035ab021650, Zm00035ab049710, Zm00035ab172220, Zm00035ab172260, Zm00035ab172300, Zm00035ab172350, Zm00035ab172370, Zm00035ab172380, Zm00035ab172390, Zm00035ab172400, Zm00035ab172420, Zm00035ab172460, Zm00035ab172470, Zm00035ab460610, Zm00035ab460630
2. (-)-ent-copalyl diphosphate => diphosphate + ent-kaurene (EC 4.2.3.19; 4.2.3.19-RXN)
   enzyme: ent-kaurene synthase, encoded by Zm00035ab072760, Zm00035ab181350, Zm00035ab431440

Genes (18): Zm00035ab021650, Zm00035ab049710, Zm00035ab172220, Zm00035ab172260, Zm00035ab172300, Zm00035ab172350, Zm00035ab172370, Zm00035ab172380, Zm00035ab172390, Zm00035ab172400, Zm00035ab172420, Zm00035ab172460, Zm00035ab172470, Zm00035ab460610, Zm00035ab460630, Zm00035ab072760, Zm00035ab181350, Zm00035ab431440

Identifier: PWY-5032
Pathway class: Gibberellin and Gibberellin Precursor Biosynthesis
Part of: kauralexin biosynthesis
Linked pathways: ent-kaurene -> gibberellin A12 biosynthesis
Evidence in the reference record: experimental

Summary (from the reference record of this pathway):
General information: The biosynthesis of ent-kaurene represents the first committed step in the biosynthesis of gibberellins in the terpenoid biosynthesis. As diterpenoids, gibberellins are synthesized from the geranylgeranyl diphosphate (GGPP), which is also an essential precursor in the biosynthesis of several isoprenoids necessary for plant growth and development such as carotenoids, prenyl quinines, chlorophylls and formation of geranygeranylated proteins. GGPP synthase catalyzes the condensation of IPP (originating, in plants, from the plastidic methylerythritol phosphate pathway I) with an allylic prenyl diphosphate FPP to give GGPP. Cyclization of the linear GGPP to the tetracyclic ent-kaurene occurs in two steps; first GGPP is converted to the bicyclic compound ent-copalyl diphosphate by an enzyme called copalyl diphosphate synthase (CPS) which is then converted to ent-kaurene by an ent-kaurene synthase (KS). In Arabidopsis, these enzymes have been shown to be localized in plastids. In the fungi Gibberella fujikuroi and Phaeosphaeria spp. CPS and KS activities reside in the same protein, albeit in separate catalytic sites [PMID 9268298, 10644675, 10803977]. In plants, however, both activities are carried by two separate enzymes. In Arabidopsis CPS transcripts are present in much lower quantities than those of KS transcripts, indicating that CPS may act as a bottle-neck regulator functioning as a branch point in terpenoid biosynthesis, and committing to the synthesis of ent-kaurenoids and GAs.
